Pathway: Flagellar assembly - Flavobacterium okayamense
KEGG pathway fok02040
Organism: Flavobacterium okayamense (Prokaryotes > Bacteria > Bacteroidota > Flavobacterium)
Projected from a reference pathway through KEGG orthologs, so not all of it need apply to this organism.
Only part of this genome's gene assignments is listed here.
Class: Cellular Processes > Cell motility

Genes
* KK2020170_08380: cell envelope biogenesis protein OmpA [K02557]
* KK2020170_20920: flagellar motor protein MotB [K02557]
* rpoD (KK2020170_02220): RNA polymerase primary sigma factor [K03086]
* rpoN (KK2020170_08820): RNA polymerase sigma-54 factor [K03092]
